alpha-Linolenic acid metabolism - Chryseobacterium gallinarum
KEGG pathway cgn00592
Organism: Chryseobacterium gallinarum (Prokaryotes > Bacteria > Bacteroidota > Chryseobacterium)
Genes are placed on KEGG's reference pathway by orthology. The organism may not use every step.
Class: Metabolism > Lipid metabolism

Reactions
3-Oxo-OPC8-CoA => OPC6-CoA. OPC6-CoA + Acetyl-CoA <=> CoA + 3-Oxo-OPC8-CoA (R07891, EC 2.3.1.16). Catalysed by acetyl-CoA acyltransferase: OK18_18095.
3-Oxo-OPC6-CoA => OPC4-CoA. OPC4-CoA + Acetyl-CoA <=> CoA + 3-Oxo-OPC6-CoA (R07895, EC 2.3.1.16). Catalysed by acetyl-CoA acyltransferase: OK18_18095.
3-Oxo-OPC4-CoA => (+)-7-Isojasmonic acid CoA. (+)-7-Isojasmonic acid CoA + Acetyl-CoA <=> CoA + 3-Oxo-OPC4-CoA (R07899, EC 2.3.1.16). Catalysed by acetyl-CoA acyltransferase: OK18_18095.
